Amino acid metabolism > degradation > aromatic amino acid > aromatic-amino-acid aminotransferase
Helianthus annuus, MapMan bin assignment (PLAZA 5.0)

Identifier: 4.2.8.1
Parent bin: Amino acid metabolism > degradation > aromatic amino acid

Genes assigned to this bin (2):
- HanXRQChr16g0500731
- HanXRQChr05g0140511
